Methylglyoxal degradation in Caulobacter endophyticus

Class: Secondary metabolite metabolism. Proteins placed by automatic annotation (unreviewed entries).

Sub-pathway: (R)-lactate from methylglyoxal
Step 2 of 2: hydroxyacylglutathione hydrolase (EC 3.1.2.6). Genes: gloB (DDF67_17535, A0A2T9JPS1)
  an S-(2-hydroxyacyl)glutathione + H2O = a 2-hydroxy carboxylate + glutathione + H(+) [RHEA:21864]
